A KEGG organism pathway
Organism: Eubacterium maltosivorans (Prokaryotes > Bacteria > Clostridia > Eubacterium)
Derived from the reference map by orthology, which does not show that the pathway is active here.

[Reactions]
* Dolichyl phosphate D-mannose + [Protein]-L-serine => (Man)1 (Ser/Thr)1. Dolichyl phosphate D-mannose + [Protein]-L-serine <=> Dolichyl phosphate + G13027 (R07620, EC 2.4.1.109). Catalysed by dolichyl-phosphate-mannose-protein mannosyltransferase: CPZ25_004035.

This pathway is Mannose type O-glycan biosynthesis - Eubacterium maltosivorans.
KEGG pathway emt00515
Class: Metabolism > Glycan biosynthesis and metabolism
